# Cell wall organisation > cell wall proteins > hydroxyproline-rich glycoprotein activities > arabinogalactan-protein activities

Organism: Ananas comosus
Source: MapMan bin assignment (PLAZA 5.0)

Cell wall organisation > cell wall proteins > hydroxyproline-rich glycoprotein activities > arabinogalactan-protein activities > classical arabinogalactan protein (2):
Aco002407, LOC109715019

Cell wall organisation > cell wall proteins > hydroxyproline-rich glycoprotein activities > arabinogalactan-protein activities > Fasciclin-type arabinogalactan protein (FLA) (13):
- Aco000805
- Aco004478
- Aco006242
- Aco008753
- Aco015458
- Aco015544
- Aco018060
- LOC109706753 (fasciclin-like arabinogalactan protein 3)
- LOC109711242 (fasciclin-like arabinogalactan protein 1)
- LOC109719971 (fasciclin-like arabinogalactan protein 12)
- LOC109720355 (fasciclin-like arabinogalactan protein 2)
- LOC109725157 (fasciclin-like arabinogalactan protein 14)
- LOC109725505 (fasciclin-like arabinogalactan protein 3)

Cell wall organisation > cell wall proteins > hydroxyproline-rich glycoprotein activities > arabinogalactan-protein activities > Xylogen-type arabinogalactan protein (XYP/XYLP) (20):
- Aco001179
- Aco004098
- Aco005197
- Aco008807
- Aco008808
- Aco012617
- Aco017443
- Aco017870
- Aco018620
- Aco020395
- Aco023862
- Aco025485
- Aco031274
- Aco031338
- LOC109705908 (uncharacterized LOC109705908)
- LOC109707700 (lipid transfer-like protein VAS)
- LOC109715842 (protein YLS3-like)
- LOC109716241 (non-specific lipid-transfer protein-like protein At5g64080)
- LOC109721210 (protein YLS3-like)
- LOC109727827 (non-specific lipid transfer protein GPI-anchored 2-like)

Cell wall organisation > cell wall proteins > hydroxyproline-rich glycoprotein activities > arabinogalactan-protein activities > arabinogalactan protein glycosylation (7):
Aco011529, Aco020393, Aco026245, Aco026902, LOC109718585, LOC109719309, LOC109728160

Identifier: 21.4.1.1
Parent bin: Cell wall organisation > cell wall proteins > hydroxyproline-rich glycoprotein activities
Child terms with annotated genes: Cell wall organisation > cell wall proteins > hydroxyproline-rich glycoprotein activities > arabinogalactan-protein activities > classical arabinogalactan protein (2); Cell wall organisation > cell wall proteins > hydroxyproline-rich glycoprotein activities > arabinogalactan-protein activities > Fasciclin-type arabinogalactan protein (FLA) (13); Cell wall organisation > cell wall proteins > hydroxyproline-rich glycoprotein activities > arabinogalactan-protein activities > Xylogen-type arabinogalactan protein (XYP/XYLP) (20); Cell wall organisation > cell wall proteins > hydroxyproline-rich glycoprotein activities > arabinogalactan-protein activities > arabinogalactan protein glycosylation (7)
